D-alanine biosynthesis in Streptomyces atratus

Class: Amino-acid biosynthesis. Proteins placed by automatic annotation (unreviewed entries).

Sub-pathway: D-alanine from L-alanine
Step 1 of 1: alanine racemase (EC 5.1.1.1). Genes: SAMN02787144_1011228 (A0A1K2CV64)
  L-alanine = D-alanine [RHEA:20249]
